Organism: Dielma fastidiosa. Proteins placed by automatic annotation (unreviewed entries).

Member: molybdopterin molybdotransferase (EC 2.10.1.1). Genes: DES51_111108 (A0A318KNY9), DES51_111109 (A0A318L6R1)
  adenylyl-molybdopterin + molybdate = Mo-molybdopterin + AMP + H(+) [RHEA:35047]
Member: GTP 3',8-cyclase (EC 4.1.99.22). Genes: moaA (DES51_111111, A0A318KHZ6)
  GTP + AH2 + S-adenosyl-L-methionine = (8S)-3',8-cyclo-7,8-dihydroguanosine 5'-triphosphate + 5'-deoxyadenosine + L-methionine + A + H(+) [RHEA:49576]
Member: cyclic pyranopterin monophosphate synthase (EC 4.6.1.17). Genes: moaC (DES51_111110, A0A318KL42)
  (8S)-3',8-cyclo-7,8-dihydroguanosine 5'-triphosphate = cyclic pyranopterin phosphate + diphosphate [RHEA:49580]
Other members. Genes: DES51_111113 (A0A2V2FRQ7)

Pathway: molybdopterin biosynthesis (cofactor biosynthesis) in Dielma fastidiosa.
